GMP biosynthesis in Bradyrhizobium uaiense

Class: Purine metabolism. Proteins placed by automatic annotation (unreviewed entries).

Sub-pathway: GMP from XMP (L-Gln route)
Step 1 of 1: GMP synthase (glutamine-hydrolyzing) (EC 6.3.5.2). Genes: guaA (FNJ47_43135, A0A6P1BVX1)
  XMP + L-glutamine + ATP + H2O = GMP + L-glutamate + AMP + diphosphate + 2 H(+) [RHEA:11680]
